Protoporphyrin-IX biosynthesis in Aquirufa rosea

Class: Porphyrin-containing compound metabolism. Proteins placed by automatic annotation (unreviewed entries).

Sub-pathway: 5-aminolevulinate from L-glutamyl-tRNA(Glu)
Step 1 of 2: glutamyl-tRNA reductase (EC 1.2.1.70). Genes: hemA (ESB04_03980, A0A4Q1C112)
  (S)-4-amino-5-oxopentanoate + tRNA(Glu) + NADP(+) = L-glutamyl-tRNA(Glu) + NADPH + H(+) [RHEA:12344]
Step 2 of 2: glutamate-1-semialdehyde 2,1-aminomutase (EC 5.4.3.8). Genes: hemL (ESB04_00630, A0A4Q1C1Z8)
  (S)-4-amino-5-oxopentanoate = 5-aminolevulinate [RHEA:14265]

Sub-pathway: coproporphyrinogen-III from 5-aminolevulinate
Step 1 of 4: porphobilinogen synthase (EC 4.2.1.24). Genes: hemB (ESB04_08020, A0A4Q1BZF6)
  2 5-aminolevulinate = porphobilinogen + 2 H2O + H(+) [RHEA:24064]
Step 4 of 4: uroporphyrinogen decarboxylase (EC 4.1.1.37). Genes: hemE (ESB04_03600, A0A4Q1C0X4)
  uroporphyrinogen III + 4 H(+) = coproporphyrinogen III + 4 CO2 [RHEA:19865]

Sub-pathway: protoporphyrinogen-IX from coproporphyrinogen-III (AdoMet route)
Step 1 of 1: coproporphyrinogen dehydrogenase (EC 1.3.98.3). Genes: hemN (ESB04_08235, A0A4Q1BZE0)
  coproporphyrinogen III + 2 S-adenosyl-L-methionine = protoporphyrinogen IX + 2 5'-deoxyadenosine + 2 L-methionine + 2 CO2 [RHEA:15425]

Sub-pathway: protoporphyrin-IX from protoporphyrinogen-IX
Step 1 of 1. Genes: ESB04_05765 (A0A4Q1BZX7)
  protoporphyrinogen IX + 3 A = protoporphyrin IX + 3 AH2 [RHEA:62000]
